STAG2: predicted functional interactions
Reactome functional interaction network. Organism: Homo sapiens.

- STAG2 has a predicted functional interaction (classifier score) with RAD21L1 (0.91), USP37 (0.92).